Pathway: beta-Lactam resistance - Staphylococcus lloydii
KEGG pathway sllo01501
Organism: Staphylococcus lloydii (Prokaryotes > Bacteria > Bacilli > Staphylococcus)
Projected from a reference pathway through KEGG orthologs, so not all of it need apply to this organism.
Class: Human Diseases > Drug resistance: antimicrobial

The beta-lactam antibiotics are the most widely used group of antibiotics, which exert their effect by interfering with the structural crosslinking of peptidoglycans in bacterial cell walls. Over the past decades, a rapid increase in the number of beta-lactam-resistant clinical isolates is observed. Bacterial resistance to beta-lactam antibiotics can be achieved by any of the following strategies: producing inactivating enzymes called beta-lactamases, altering the beta-lactam targets of penicillin-binding proteins (PBPs), reducing transport of beta-lactams into the periplasmic space via changes in porins, and using the mechanisms for exclusion of beta-lactams by way of efflux pumps. Resistance may result from intrinsic properties of organisms, through gene mutations, and through plasmid- and transposon-specified genes.

## Interactions and regulation (reference wiring, genes placed by orthology)
- Key: -> activation, -| inhibition, => induced expression, =| repressed expression, --- binding, -+- dissociation, ..> indirect effect, -/- lost interaction, ... state change.
- bla -| beta-Lactam antibiotics
- beta-Lactam antibiotics -| ISP08_08215 [pbpA]; ISP08_06925 [mrcA]; ISP08_06470 [pbp3]; ISP08_10495 [abcA]
- beta-Lactam antibiotics -> ISP08_09005 [oppA] group (ISP08_09005 [oppA], ISP08_09025 [oppB], ISP08_09020 [oppC], ISP08_09015 [oppD], ISP08_09010 [oppF]) (indirect effect)

## Genes
- ISP08_09005: peptide ABC transporter substrate-binding protein [K15580]
- ISP08_09025: ABC transporter permease [K15581]
- ISP08_09020: ABC transporter permease [K15582]
- ISP08_09015: ABC transporter ATP-binding protein [K15583]
- ISP08_09010: ABC transporter ATP-binding protein [K10823]
- bla (ISP08_00615): BlaZ-like penicillin-hydrolyzing class A beta-lactamase [K18766; EC 3.5.2.6]
- ISP08_10495: ABC transporter ATP-binding protein [K18104; EC 7.6.2.2]
- ISP08_08215: penicillin-binding protein [K12552; EC 3.4.-.-]
- ISP08_06470: penicillin-binding protein 2 [K12553; EC 3.4.-.-]
- ISP08_06925: penicillin-binding protein [K05366; EC 2.4.99.28, 3.4.16.4]
